MapMan bin: Cellular respiration > oxidative phosphorylation > NADH dehydrogenase complex > module Q (electron output) > component NQO4
Species: Daucus carota
Database: MapMan bin assignment (PLAZA 5.0)
Identifier: 2.4.1.2.1
Parent bin: Cellular respiration > oxidative phosphorylation > NADH dehydrogenase complex > module Q (electron output)

Genes assigned to this bin (1):
- DCAR_032449
